One subsystem of EMBL GEMs Celeribacter baekdonensis DSM 27375, a genome-scale metabolic model of Celeribacter baekdonensis DSM 27375: 106 reactions and 13 genes.
The model file names no subsystems; reactions are grouped by the subsystem or pathway that their identifiers have in BiGG, VMH, KEGG or MetaCyc, so a group may be only a fragment of its pathway.

reaction | equation | compartment | EC | gene rule | PMID
2-acyl-glycerophospho-ethanolamine acyltransferase (n-C12:0) | 2-Acyl-sn-glycero-3-phosphoethanolamine (n-C12:0) + ATP + Dodecanoate (n-C12:0) → AMP + Phosphatidylethanolamine (didodecanoyl, n-C12:0) + Diphosphate | cytosol | - | - | -
2-acyl-glycerophospho-ethanolamine acyltransferase (n-C14:0) | 2-Acyl-sn-glycero-3-phosphoethanolamine (n-C14:0) + ATP + Tetradecanoate (n-C14:0) → AMP + Phosphatidylethanolamine (ditetradecanoyl, n-C14:0) + Diphosphate | cytosol | - | - | -
2-acyl-glycerophospho-ethanolamine acyltransferase (n-C14:1) | 2-Acyl-sn-glycero-3-phosphoethanolamine (n-C14:1) + ATP + Tetradecenoate (n-C14:1) → AMP + Phosphatidylethanolamine (ditetradec-7-enoyl, n-C14:1) + Diphosphate | cytosol | - | - | -
2-acyl-glycerophospho-ethanolamine acyltransferase (n-C16:1) | 2-Acyl-sn-glycero-3-phosphoethanolamine (n-C16:1) + ATP + Hexadecenoate (n-C16:1) → AMP + Phosphatidylethanolamine (dihexadec-9enoyl, n-C16:1) + Diphosphate | cytosol | - | - | -
2-acyl-glycerophospho-ethanolamine acyltransferase (n-C18:1) | 2-Acyl-sn-glycero-3-phosphoethanolamine (n-C18:1) + ATP + Octadecenoate (n-C18:1) → AMP + Phosphatidylethanolamine (dioctadec-11-enoyl, n-C18:1) + Diphosphate | cytosol | - | - | -
Acyl-(acyl carrier protein):phosphate acyltransferase (C12:0) | Dodecanoyl-ACP (n-C12:0ACP) + H+ + Phosphate → Acyl carrier protein + Dodecanoly-phosphate (n-C12:0) | cytosol | - | BLT54_RS01990 [WP_009571390_1] and WP_074646785.1 | -
Acyl-phosphate:glycerol-3-phosphate acyltransferase (C12:0) | Dodecanoly-phosphate (n-C12:0) + Glycerol 3-phosphate → 1-dodecanoyl-sn-glycerol 3-phosphate + H+ + Phosphate | cytosol | - | plsY [WP_074644807_1] | -
1-tetradecanoyl-sn-glycerol 3-phosphate O-acyltransferase (n-C12:0) | 1-dodecanoyl-sn-glycerol 3-phosphate + Dodecanoyl-ACP (n-C12:0ACP) → Acyl carrier protein + 1,2-didodecanoyl-sn-glycerol 3-phosphate | cytosol | 2.3.1.51 | BLT54_RS10630 [WP_074644737_1] | -
CDP-diacylglycerol synthetase (n-C12:0) | CTP + H+ + 1,2-didodecanoyl-sn-glycerol 3-phosphate → CDP-1,2-didodecanoylglycerol + Diphosphate | cytosol | 2.7.7.41 | WP_083351627.1 | -
Phosphatidylglycerol synthase (n-C12:0) | CDP-1,2-didodecanoylglycerol + Glycerol 3-phosphate → CMP + H+ + Phosphatidylglycerophosphate (didodecanoyl, n-C12:0) | cytosol | 2.7.8.5 | pgsA [WP_074644829_1] | -
Phosphatidylglycerol phosphate phosphatase (n-C14:0) | H2O + Phosphatidylglycerophosphate (didodecanoyl, n-C12:0) → Phosphatidylglycerol (didodecanoyl, n-C12:0) + Phosphate | cytosol | 3.1.3.27 | BLT54_RS01235 [WP_074640276_1] | -
Acyl-(acyl carrier protein):phosphate acyltransferase (C14:0) | H+ + Myristoyl-ACP (n-C14:0ACP) + Phosphate → Acyl carrier protein + Tetradecanoyl-phosphate (n-C14:0) | cytosol | - | BLT54_RS01990 [WP_009571390_1] and WP_074646785.1 | -
Acyl-phosphate:glycerol-3-phosphate acyltransferase (C14:0) | Glycerol 3-phosphate + Tetradecanoyl-phosphate (n-C14:0) → 1-tetradecanoyl-sn-glycerol 3-phosphate + H+ + Phosphate | cytosol | - | plsY [WP_074644807_1] | -
1-tetradecanoyl-sn-glycerol 3-phosphate O-acyltransferase (n-C14:0) | 1-tetradecanoyl-sn-glycerol 3-phosphate + Myristoyl-ACP (n-C14:0ACP) → Acyl carrier protein + 1,2-ditetradecanoyl-sn-glycerol 3-phosphate | cytosol | 2.3.1.51 | BLT54_RS10630 [WP_074644737_1] | -
CDP-diacylglycerol synthetase (n-C14:0) | CTP + H+ + 1,2-ditetradecanoyl-sn-glycerol 3-phosphate → CDP-1,2-ditetradecanoylglycerol + Diphosphate | cytosol | 2.7.7.41 | WP_083351627.1 | -
Phosphatidylglycerol synthase (n-C14:0) | CDP-1,2-ditetradecanoylglycerol + Glycerol 3-phosphate → CMP + H+ + Phosphatidylglycerophosphate (ditetradecanoyl, n-C14:0) | cytosol | - | pgsA [WP_074644829_1] | -
Phosphatidylglycerol phosphate phosphatase (n-C14:0) | H2O + Phosphatidylglycerophosphate (ditetradecanoyl, n-C14:0) → Phosphatidylglycerol (ditetradecanoyl, n-C14:0) + Phosphate | cytosol | - | BLT54_RS01235 [WP_074640276_1] | -
Acyl-(acyl carrier protein):phosphate acyltransferase (C14:1) | H+ + Phosphate + Cis-tetradec-7-enoyl-[acyl-carrier protein] (n-C14:1) → Acyl carrier protein + Tetradecanoyl-phosphate (n-C14:1) | cytosol | - | BLT54_RS01990 [WP_009571390_1] and WP_074646785.1 | -
Acyl-phosphate:glycerol-3-phosphate acyltransferase (C14:1) | Glycerol 3-phosphate + Tetradecanoyl-phosphate (n-C14:1) → 1-tetradec-7-enoyl-sn-glycerol 3-phosphate + H+ + Phosphate | cytosol | - | plsY [WP_074644807_1] | -
1-tetradec-7-enoyl-sn-glycerol 3-phosphate O-acyltransferase (n-C14:1) | 1-tetradec-7-enoyl-sn-glycerol 3-phosphate + Cis-tetradec-7-enoyl-[acyl-carrier protein] (n-C14:1) → Acyl carrier protein + 1,2-ditetradec-7-enoyl-sn-glycerol 3-phosphate | cytosol | 2.3.1.51 | BLT54_RS10630 [WP_074644737_1] | -
CDP-diacylglycerol synthetase (n-C14:1) | CTP + H+ + 1,2-ditetradec-7-enoyl-sn-glycerol 3-phosphate → CDP-1,2-ditetradec-7-enoylglycerol + Diphosphate | cytosol | 2.7.7.41 | WP_083351627.1 | -
Phosphatidylglycerol synthase (n-C14:1) | CDP-1,2-ditetradec-7-enoylglycerol + Glycerol 3-phosphate → CMP + H+ + Phosphatidylglycerophosphate (ditetradec-7-enoyl, n-C14:1) | cytosol | - | pgsA [WP_074644829_1] | -
Phosphatidylglycerol phosphate phosphatase (n-C14:1) | H2O + Phosphatidylglycerophosphate (ditetradec-7-enoyl, n-C14:1) → Phosphatidylglycerol (ditetradec-7-enoyl, n-C14:1) + Phosphate | cytosol | - | BLT54_RS01235 [WP_074640276_1] | -
Acyl-(acyl carrier protein):phosphate acyltransferase (C16:0) | H+ + Palmitoyl-ACP (n-C16:0ACP) + Phosphate → Acyl carrier protein + Hexadecanoyl-phosphate (n-C16:0) | cytosol | - | BLT54_RS01990 [WP_009571390_1] and WP_074646785.1 | -
Acyl-phosphate:glycerol-3-phosphate acyltransferase (C16:0) | Glycerol 3-phosphate + Hexadecanoyl-phosphate (n-C16:0) → 1-hexadecanoyl-sn-glycerol 3-phosphate + H+ + Phosphate | cytosol | - | plsY [WP_074644807_1] | -
1-hexadecanoyl-sn-glycerol 3-phosphate O-acyltransferase (n-C16:0) | 1-hexadecanoyl-sn-glycerol 3-phosphate + Palmitoyl-ACP (n-C16:0ACP) → Acyl carrier protein + 1,2-dihexadecanoyl-sn-glycerol 3-phosphate | cytosol | 2.3.1.51 | BLT54_RS10630 [WP_074644737_1] | -
CDP-diacylglycerol synthetase (n-C16:0) | CTP + H+ + 1,2-dihexadecanoyl-sn-glycerol 3-phosphate → CDP-1,2-dihexadecanoylglycerol + Diphosphate | cytosol | 2.7.7.41 | WP_083351627.1 | -
Phosphatidylglycerol synthase (n-C16:0) | CDP-1,2-dihexadecanoylglycerol + Glycerol 3-phosphate → CMP + H+ + Phosphatidylglycerophosphate (dihexadecanoyl, n-C16:0) | cytosol | 2.7.8.5 | pgsA [WP_074644829_1] | -
Phosphatidylglycerol phosphate phosphatase (n-C16:0) | H2O + Phosphatidylglycerophosphate (dihexadecanoyl, n-C16:0) → Phosphatidylglycerol (dihexadecanoyl, n-C16:0) + Phosphate | cytosol | 3.1.3.27 | BLT54_RS01235 [WP_074640276_1] | -
Phosphatidylserine syntase (n-C16:0) | CDP-1,2-dihexadecanoylglycerol + L-Serine → CMP + H+ + Phosphatidylserine (dihexadecanoyl, n-C16:0) | cytosol | 2.7.8.8 | - | -
Phosphatidylserine decarboxylase (n-C16:0) | H+ + Phosphatidylserine (dihexadecanoyl, n-C16:0) → CO2 + Phosphatidylethanolamine (dihexadecanoyl, n-C16:0) | cytosol | 4.1.1.65 | - | -
Acyl-(acyl carrier protein):phosphate acyltransferase (C16:1) | H+ + Cis-hexadec-9-enoyl-[acyl-carrier protein] (n-C16:1) + Phosphate → Acyl carrier protein + Hexadecanoyl-phosphate (n-C16:1) | cytosol | - | BLT54_RS01990 [WP_009571390_1] and WP_074646785.1 | -
Acyl-phosphate:glycerol-3-phosphate acyltransferase (C16:1) | Glycerol 3-phosphate + Hexadecanoyl-phosphate (n-C16:1) → 1-hexadec-9-enoyl-sn-glycerol 3-phosphate + H+ + Phosphate | cytosol | - | plsY [WP_074644807_1] | -
1-hexadec-7-enoyl-sn-glycerol 3-phosphate O-acyltransferase (n-C16:1) | 1-hexadec-9-enoyl-sn-glycerol 3-phosphate + Cis-hexadec-9-enoyl-[acyl-carrier protein] (n-C16:1) → Acyl carrier protein + 1,2-dihexadec-9-enoyl-sn-glycerol 3-phosphate | cytosol | 2.3.1.51 | BLT54_RS10630 [WP_074644737_1] | -
CDP-diacylglycerol synthetase (n-C16:1) | CTP + H+ + 1,2-dihexadec-9-enoyl-sn-glycerol 3-phosphate → CDP-1,2-dihexadec-9-enoylglycerol + Diphosphate | cytosol | 2.7.7.41 | WP_083351627.1 | -
Phosphatidylglycerol synthase (n-C16:1) | CDP-1,2-dihexadec-9-enoylglycerol + Glycerol 3-phosphate → CMP + H+ + Phosphatidylglycerophosphate (dihexadec-9-enoyl, n-C16:1) | cytosol | 2.7.8.5 | pgsA [WP_074644829_1] | -
Phosphatidylglycerol phosphate phosphatase (n-C16:1) | H2O + Phosphatidylglycerophosphate (dihexadec-9-enoyl, n-C16:1) → Phosphatidylglycerol (dihexadec-9-enoyl, n-C16:1) + Phosphate | cytosol | 3.1.3.27 | BLT54_RS01235 [WP_074640276_1] | -
Acyl-(acyl carrier protein):phosphate acyltransferase (C18:0) | H+ + Octadecanoyl-ACP (n-C18:0ACP) + Phosphate → Acyl carrier protein + Octadecanoyl-phosphate (n-C18:0) | cytosol | - | BLT54_RS01990 [WP_009571390_1] and WP_074646785.1 | -
Acyl-phosphate:glycerol-3-phosphate acyltransferase (C18:0) | Glycerol 3-phosphate + Octadecanoyl-phosphate (n-C18:0) → 1-octadecanoyl-sn-glycerol 3-phosphate + H+ + Phosphate | cytosol | - | plsY [WP_074644807_1] | -
1-octadecanoyl-sn-glycerol 3-phosphate O-acyltransferase (n-C18:0) | 1-octadecanoyl-sn-glycerol 3-phosphate + Octadecanoyl-ACP (n-C18:0ACP) → Acyl carrier protein + 1,2-dioctadecanoyl-sn-glycerol 3-phosphate | cytosol | 2.3.1.51 | BLT54_RS10630 [WP_074644737_1] | -
CDP-diacylglycerol synthetase (n-C18:0) | CTP + H+ + 1,2-dioctadecanoyl-sn-glycerol 3-phosphate → CDP-1,2-dioctadecanoylglycerol + Diphosphate | cytosol | 2.7.7.41 | WP_083351627.1 | -
Phosphatidylglycerol synthase (n-C18:0) | CDP-1,2-dioctadecanoylglycerol + Glycerol 3-phosphate → CMP + H+ + Phosphatidylglycerophosphate (dioctadecanoyl, n-C18:0) | cytosol | 2.7.8.5 | pgsA [WP_074644829_1] | -
Phosphatidylglycerol phosphate phosphatase (n-C18:0) | H2O + Phosphatidylglycerophosphate (dioctadecanoyl, n-C18:0) → Phosphatidylglycerol (dioctadecanoyl, n-C18:0) + Phosphate | cytosol | 3.1.3.27 | BLT54_RS01235 [WP_074640276_1] | -
Phosphatidylserine syntase (n-C18:0) | CDP-1,2-dioctadecanoylglycerol + L-Serine → CMP + H+ + Phosphatidylserine (dioctadecanoyl, n-C18:0) | cytosol | 2.7.8.8 | - | -
Phosphatidylserine decarboxylase (n-C18:0) | H+ + Phosphatidylserine (dioctadecanoyl, n-C18:0) → CO2 + Phosphatidylethanolamine (dioctadecanoyl, n-C18:0) | cytosol | 4.1.1.65 | - | -
Acyl-(acyl carrier protein):phosphate acyltransferase (C18:1) | H+ + Cis-octadec-11-enoyl-[acyl-carrier protein] (n-C18:1) + Phosphate → Acyl carrier protein + Octadecanoyl-phosphate (n-C18:1) | cytosol | - | BLT54_RS01990 [WP_009571390_1] and WP_074646785.1 | -
Acyl-phosphate:glycerol-3-phosphate acyltransferase (C18:1) | Glycerol 3-phosphate + Octadecanoyl-phosphate (n-C18:1) → 1-octadec-11-enoyl-sn-glycerol 3-phosphate + H+ + Phosphate | cytosol | - | plsY [WP_074644807_1] | -
1-octadec-7-enoyl-sn-glycerol 3-phosphate O-acyltransferase (n-C18:1) | 1-octadec-11-enoyl-sn-glycerol 3-phosphate + Cis-octadec-11-enoyl-[acyl-carrier protein] (n-C18:1) → Acyl carrier protein + 1,2-dioctadec-11-enoyl-sn-glycerol 3-phosphate | cytosol | 2.3.1.51 | BLT54_RS10630 [WP_074644737_1] | -
CDP-diacylglycerol synthetase (n-C18:1) | CTP + H+ + 1,2-dioctadec-11-enoyl-sn-glycerol 3-phosphate → CDP-1,2-dioctadec-11-enoylglycerol + Diphosphate | cytosol | 2.7.7.41 | WP_083351627.1 | -
Phosphatidylglycerol synthase (n-C18:1) | CDP-1,2-dioctadec-11-enoylglycerol + Glycerol 3-phosphate → CMP + H+ + Phosphatidylglycerophosphate (dioctadec-11-enoyl, n-C18:1) | cytosol | 2.7.8.5 | pgsA [WP_074644829_1] | -
Phosphatidylglycerol phosphate phosphatase (n-C18:1) | H2O + Phosphatidylglycerophosphate (dioctadec-11-enoyl, n-C18:1) → Phosphatidylglycerol (dioctadec-11-enoyl, n-C18:1) + Phosphate | cytosol | 3.1.3.27 | BLT54_RS01235 [WP_074640276_1] | -
Diacylglycerol kinase (n-C12:0) | 1,2-Diacyl-sn-glycerol (didodecanoyl, n-C12:0) + ATP → ADP + H+ + 1,2-didodecanoyl-sn-glycerol 3-phosphate | cytosol | - | - | -
Diacylglycerol kinase (n-C14:1) | 1,2-Diacyl-sn-glycerol (ditetradec-7-enoyl, n-C14:1) + ATP → ADP + H+ + 1,2-ditetradec-7-enoyl-sn-glycerol 3-phosphate | cytosol | - | - | -
Glycerophosphodiester phosphodiesterase (Glycerophosphocholine) | Sn-Glycero-3-phosphocholine + H2O → Choline + Glycerol 3-phosphate + H+ | cytosol | 3.1.4.46 | BLT54_RS07370 [WP_074642958_1] or BLT54_RS11980 [WP_074645276_1] | -
Glycerol-3-phosphate dehydrogenase (NAD) | Glycerol 3-phosphate + NAD+ ⇌ Dihydroxyacetone phosphate + H+ + NADH | cytosol | 1.1.1.94 | WP_074644995.1 | -
Glycerophosphodiester phosphodiesterase (Glycerophosphoserine) | Glycerophosphoserine + H2O → Glycerol 3-phosphate + H+ + L-Serine | cytosol | 3.1.4.46 | BLT54_RS07370 [WP_074642958_1] or BLT54_RS11980 [WP_074645276_1] | -
Glycerophosphodiester phosphodiesterase (Glycerophosphoglycerol) | Glycerophosphoglycerol + H2O → Glycerol + Glycerol 3-phosphate + H+ | cytosol | 3.1.4.46 | BLT54_RS07370 [WP_074642958_1] or BLT54_RS11980 [WP_074645276_1] | -
Glycerophosphodiester phosphodiesterase (Glycerophosphoinositol) | Sn-Glycero-3-phospho-1-inositol + H2O → Glycerol 3-phosphate + H+ + Myo-Inositol | cytosol | 3.1.4.44 | BLT54_RS07370 [WP_074642958_1] or BLT54_RS11980 [WP_074645276_1] | -
Lysophospholipase L2 (2-acylglycerophosphoethanolamine, n-C16:0) | 2-Acyl-sn-glycero-3-phosphoethanolamine (n-C16:0) + H2O → Sn-Glycero-3-phosphoethanolamine + H+ + Hexadecanoate (n-C16:0) | cytosol | 3.1.1.5 | BLT54_RS02845 [WP_074640821_1] | -
Glycerophosphodiester phosphodiesterase (Glycerophosphoethanolamine) | Sn-Glycero-3-phosphoethanolamine + H2O → Ethanolamine + Glycerol 3-phosphate + H+ | cytosol | 3.1.4.46 | BLT54_RS07370 [WP_074642958_1] or BLT54_RS11980 [WP_074645276_1] | -
Lysophospholipase L2 (2-acylglycerophosphoethanolamine, n-C18:0) | 2-Acyl-sn-glycero-3-phosphoethanolamine (n-C18:0) + H2O → Sn-Glycero-3-phosphoethanolamine + H+ + Octadecanoate (n-C18:0) | cytosol | 3.1.1.5 | BLT54_RS02845 [WP_074640821_1] | -
Phosphatidylglycerol phosphate phosphatase (periplasm, n-C14:0) | H2O + Phosphatidylglycerophosphate (didodecanoyl, n-C12:0) → Phosphatidylglycerol (didodecanoyl, n-C12:0) + Phosphate | periplasm | 3.1.3.27 | BLT54_RS01235 [WP_074640276_1] | -
Cardiolipin synthase (periplasmic, n-C12:0) | 2 Phosphatidylglycerol (didodecanoyl, n-C12:0) ⇌ Cardiolipin (tetradodecanoyl, n-C12:0) + Glycerol | periplasm | - | BLT54_RS03950 [WP_074641211_1] | -
Cardiolipin hydrolase (periplasm, n-C12:0) | Cardiolipin (tetradodecanoyl, n-C12:0) + H2O → H+ + 1,2-didodecanoyl-sn-glycerol 3-phosphate + Phosphatidylglycerol (didodecanoyl, n-C12:0) | periplasm | - | - | -
Phosphatidate phosphatase (periplasmic, n-C12:0) | H2O + 1,2-didodecanoyl-sn-glycerol 3-phosphate → 1,2-Diacyl-sn-glycerol (didodecanoyl, n-C12:0) + Phosphate | periplasm | - | - | -
Phospholipase A2 (phosphatidylglycerol, n-C12:0) (periplasm) | H2O + Phosphatidylglycerol (didodecanoyl, n-C12:0) → 1-Acyl-sn-glycero-3-phosphoglycerol (n-C12:0) + Dodecanoate (n-C12:0) + H+ | periplasm | - | - | -
Lysophospholipase L1 (2-acylglycerophosphoglycerol, n-C12:0) (periplasm) | 1-Acyl-sn-glycero-3-phosphoglycerol (n-C12:0) + H2O → Dodecanoate (n-C12:0) + Glycerophosphoglycerol + H+ | periplasm | - | BLT54_RS10275 [WP_074644595_1] | -
Cardiolipin synthase (periplasmic, n-C14:1) | 2 Phosphatidylglycerol (ditetradec-7-enoyl, n-C14:1) ⇌ Cardiolipin (tetratetradec-7-enoyl, n-C14:1) + Glycerol | periplasm | - | BLT54_RS03950 [WP_074641211_1] | -
Cardiolipin hydrolase (periplasm, n-C14:1) | Cardiolipin (tetratetradec-7-enoyl, n-C14:1) + H2O → H+ + 1,2-ditetradec-7-enoyl-sn-glycerol 3-phosphate + Phosphatidylglycerol (ditetradec-7-enoyl, n-C14:1) | periplasm | - | - | -
Phosphatidate phosphatase (periplasmic, n-C14:1) | H2O + 1,2-ditetradec-7-enoyl-sn-glycerol 3-phosphate → 1,2-Diacyl-sn-glycerol (ditetradec-7-enoyl, n-C14:1) + Phosphate | periplasm | - | - | -
Phospholipase A2 (phosphatidylglycerol, n-C14:1) (periplasm) | H2O + Phosphatidylglycerol (ditetradec-7-enoyl, n-C14:1) → 1-Acyl-sn-glycero-3-phosphoglycerol (n-C14:1) + H+ + Tetradecenoate (n-C14:1) | periplasm | - | - | -
Lysophospholipase L1 (2-acylglycerophosphoglycerol, n-C14:1) (periplasm) | 1-Acyl-sn-glycero-3-phosphoglycerol (n-C14:1) + H2O → Glycerophosphoglycerol + H+ + Tetradecenoate (n-C14:1) | periplasm | - | BLT54_RS10275 [WP_074644595_1] | -
Phosphatidylglycerol phosphate phosphatase (periplasm, n-C14:0) | H2O + Phosphatidylglycerophosphate (ditetradecanoyl, n-C14:0) → Phosphatidylglycerol (ditetradecanoyl, n-C14:0) + Phosphate | periplasm | - | BLT54_RS01235 [WP_074640276_1] | -
Phospholipase A2 (phosphatidylglycerol, n-C14:0) (periplasm) | H2O + Phosphatidylglycerol (ditetradecanoyl, n-C14:0) → 1-Acyl-sn-glycero-3-phosphoglycerol (n-C14:0) + H+ + Tetradecanoate (n-C14:0) | periplasm | - | - | -
Lysophospholipase L1 (2-acylglycerophosphoglycerol, n-C14:0) (periplasm) | 1-Acyl-sn-glycero-3-phosphoglycerol (n-C14:0) + H2O → Glycerophosphoglycerol + H+ + Tetradecanoate (n-C14:0) | periplasm | - | BLT54_RS10275 [WP_074644595_1] | -
Phosphatidylglycerol phosphate phosphatase (periplasm, n-C14:1) | H2O + Phosphatidylglycerophosphate (ditetradec-7-enoyl, n-C14:1) → Phosphatidylglycerol (ditetradec-7-enoyl, n-C14:1) + Phosphate | periplasm | - | BLT54_RS01235 [WP_074640276_1] | -
Phosphatidylglycerol phosphate phosphatase (periplasm, n-C16:0) | H2O + Phosphatidylglycerophosphate (dihexadecanoyl, n-C16:0) → Phosphatidylglycerol (dihexadecanoyl, n-C16:0) + Phosphate | periplasm | 3.1.3.27 | BLT54_RS01235 [WP_074640276_1] | -
Phospholipase A2 (phosphatidylglycerol, n-C16:0) (periplasm) | H2O + Phosphatidylglycerol (dihexadecanoyl, n-C16:0) → 1-Acyl-sn-glycero-3-phosphoglycerol (n-C16:0) + H+ + Hexadecanoate (n-C16:0) | periplasm | - | - | -
Lysophospholipase L1 (2-acylglycerophosphoglycerol, n-C16:0) (periplasm) | 1-Acyl-sn-glycero-3-phosphoglycerol (n-C16:0) + H2O → Glycerophosphoglycerol + H+ + Hexadecanoate (n-C16:0) | periplasm | - | BLT54_RS10275 [WP_074644595_1] | -
Phosphatidylglycerol phosphate phosphatase (periplasm, n-C16:1) | H2O + Phosphatidylglycerophosphate (dihexadec-9-enoyl, n-C16:1) → Phosphatidylglycerol (dihexadec-9-enoyl, n-C16:1) + Phosphate | periplasm | 3.1.3.27 | BLT54_RS01235 [WP_074640276_1] | -
Phospholipase A2 (phosphatidylglycerol, n-C16:1) (periplasm) | H2O + Phosphatidylglycerol (dihexadec-9-enoyl, n-C16:1) → 1-Acyl-sn-glycero-3-phosphoglycerol (n-C16:1) + H+ + Hexadecenoate (n-C16:1) | periplasm | - | - | -
Lysophospholipase L1 (2-acylglycerophosphoglycerol, n-C16:1) (periplasm) | 1-Acyl-sn-glycero-3-phosphoglycerol (n-C16:1) + H2O → Glycerophosphoglycerol + H+ + Hexadecenoate (n-C16:1) | periplasm | - | BLT54_RS10275 [WP_074644595_1] | -
Phosphatidylglycerol phosphate phosphatase (periplasm, n-C18:0) | H2O + Phosphatidylglycerophosphate (dioctadecanoyl, n-C18:0) → Phosphatidylglycerol (dioctadecanoyl, n-C18:0) + Phosphate | periplasm | 3.1.3.27 | BLT54_RS01235 [WP_074640276_1] | -
Phospholipase A2 (phosphatidylglycerol, n-C18:0) (periplasm) | H2O + Phosphatidylglycerol (dioctadecanoyl, n-C18:0) → 1-Acyl-sn-glycero-3-phosphoglycerol (n-C18:0) + H+ + Octadecanoate (n-C18:0) | periplasm | - | - | -
Lysophospholipase L1 (2-acylglycerophosphoglycerol, n-C18:0) (periplasm) | 1-Acyl-sn-glycero-3-phosphoglycerol (n-C18:0) + H2O → Glycerophosphoglycerol + H+ + Octadecanoate (n-C18:0) | periplasm | - | BLT54_RS10275 [WP_074644595_1] | -
Phosphatidylglycerol phosphate phosphatase (periplasm, n-C18:1) | H2O + Phosphatidylglycerophosphate (dioctadec-11-enoyl, n-C18:1) → Phosphatidylglycerol (dioctadec-11-enoyl, n-C18:1) + Phosphate | periplasm | 3.1.3.27 | BLT54_RS01235 [WP_074640276_1] | -
Phospholipase A2 (phosphatidylglycerol, n-C18:1) (periplasm) | H2O + Phosphatidylglycerol (dioctadec-11-enoyl, n-C18:1) → 1-Acyl-sn-glycero-3-phosphoglycerol (n-C18:1) + H+ + Octadecenoate (n-C18:1) | periplasm | - | - | -
Lysophospholipase L1 (2-acylglycerophosphoglycerol, n-C18:1) (periplasm) | 1-Acyl-sn-glycero-3-phosphoglycerol (n-C18:1) + H2O → Glycerophosphoglycerol + H+ + Octadecenoate (n-C18:1) | periplasm | - | BLT54_RS10275 [WP_074644595_1] | -
Phospholipase A1 (phosphatidylethanolamine, n-C12:0) (periplasm) | H2O + Phosphatidylethanolamine (didodecanoyl, n-C12:0) → 2-Acyl-sn-glycero-3-phosphoethanolamine (n-C12:0) + Dodecanoate (n-C12:0) + H+ | periplasm | - | - | -
Phospholipase A1 (phosphatidylethanolamine, n-C14:0) (periplasm) | H2O + Phosphatidylethanolamine (ditetradecanoyl, n-C14:0) → 2-Acyl-sn-glycero-3-phosphoethanolamine (n-C14:0) + H+ + Tetradecanoate (n-C14:0) | periplasm | - | - | -
Phospholipase A1 (phosphatidylethanolamine, n-C14:1) (periplasm) | H2O + Phosphatidylethanolamine (ditetradec-7-enoyl, n-C14:1) → 2-Acyl-sn-glycero-3-phosphoethanolamine (n-C14:1) + H+ + Tetradecenoate (n-C14:1) | periplasm | - | - | -
Phospholipase A1 (phosphatidylethanolamine, n-C16:0) (periplasm) | H2O + Phosphatidylethanolamine (dihexadecanoyl, n-C16:0) → 2-Acyl-sn-glycero-3-phosphoethanolamine (n-C16:0) + H+ + Hexadecanoate (n-C16:0) | periplasm | 3.1.1.32 | - | -
Phospholipase A1 (phosphatidylethanolamine, n-C16:1) (periplasm) | H2O + Phosphatidylethanolamine (dihexadec-9enoyl, n-C16:1) → 2-Acyl-sn-glycero-3-phosphoethanolamine (n-C16:1) + H+ + Hexadecenoate (n-C16:1) | periplasm | - | - | -
Phospholipase A1 (phosphatidylethanolamine, n-C18:1) (periplasm) | H2O + Phosphatidylethanolamine (dioctadec-11-enoyl, n-C18:1) → 2-Acyl-sn-glycero-3-phosphoethanolamine (n-C18:1) + H+ + Octadecenoate (n-C18:1) | periplasm | - | - | -
Phospholipase A2 (phosphatidate, n-C14:0) (periplasm) | H2O + 1,2-ditetradecanoyl-sn-glycerol 3-phosphate → 1-tetradecanoyl-sn-glycerol 3-phosphate + H+ + Tetradecanoate (n-C14:0) | periplasm | 3.1.1.4 | - | -
Lysophospholipase L1 (2-acylglycerophosphotidate, n-C14:0) (periplasm) | 1-tetradecanoyl-sn-glycerol 3-phosphate + H2O → Glycerol 3-phosphate + H+ + Tetradecanoate (n-C14:0) | periplasm | 3.1.1.5 | BLT54_RS10275 [WP_074644595_1] | -
Phospholipase A2 (phosphatidate, n-C16:0) (periplasm) | H2O + 1,2-dihexadecanoyl-sn-glycerol 3-phosphate → 1-hexadecanoyl-sn-glycerol 3-phosphate + H+ + Hexadecanoate (n-C16:0) | periplasm | 3.1.1.4 | - | -
Lysophospholipase L1 (2-acylglycerophosphotidate, n-C16:0) (periplasm) | 1-hexadecanoyl-sn-glycerol 3-phosphate + H2O → Glycerol 3-phosphate + H+ + Hexadecanoate (n-C16:0) | periplasm | 3.1.1.5 | BLT54_RS10275 [WP_074644595_1] | -
Phospholipase A2 (phosphatidate, n-C16:1) (periplasm) | H2O + 1,2-dihexadec-9-enoyl-sn-glycerol 3-phosphate → 1-hexadec-9-enoyl-sn-glycerol 3-phosphate + H+ + Hexadecenoate (n-C16:1) | periplasm | - | - | -
Lysophospholipase L1 (2-acylglycerophosphotidate, n-C16:1) (periplasm) | 1-hexadec-9-enoyl-sn-glycerol 3-phosphate + H2O → Glycerol 3-phosphate + H+ + Hexadecenoate (n-C16:1) | periplasm | - | BLT54_RS10275 [WP_074644595_1] | -
Phospholipase A2 (phosphatidate, n-C18:0) (periplasm) | H2O + 1,2-dioctadecanoyl-sn-glycerol 3-phosphate → 1-octadecanoyl-sn-glycerol 3-phosphate + H+ + Octadecanoate (n-C18:0) | periplasm | 3.1.1.4 | - | -
Lysophospholipase L1 (2-acylglycerophosphotidate, n-C18:0) (periplasm) | 1-octadecanoyl-sn-glycerol 3-phosphate + H2O → Glycerol 3-phosphate + H+ + Octadecanoate (n-C18:0) | periplasm | 3.1.1.5 | BLT54_RS10275 [WP_074644595_1] | -
Phospholipase A2 (phosphatidate, n-C18:1) (periplasm) | H2O + 1,2-dioctadec-11-enoyl-sn-glycerol 3-phosphate → 1-octadec-11-enoyl-sn-glycerol 3-phosphate + H+ + Octadecenoate (n-C18:1) | periplasm | - | - | -
Lysophospholipase L1 (2-acylglycerophosphotidate, n-C18:1) (periplasm) | 1-octadec-11-enoyl-sn-glycerol 3-phosphate + H2O → Glycerol 3-phosphate + H+ + Octadecenoate (n-C18:1) | periplasm | - | BLT54_RS10275 [WP_074644595_1] | -
Phospholipase A2 (phosphatidylethanolamine, n-C18:0) (periplasm) | H2O + Phosphatidylethanolamine (dioctadecanoyl, n-C18:0) → 1-Acyl-sn-glycero-3-phosphoethanolamine (n-C18:0) + H+ + Octadecanoate (n-C18:0) | periplasm | - | - | -
Lysophospholipase L1 (2-acylglycerophosphoethanolamine, n-C18:0) (periplasm) | 1-Acyl-sn-glycero-3-phosphoethanolamine (n-C18:0) + H2O → Sn-Glycero-3-phosphoethanolamine + H+ + Octadecanoate (n-C18:0) | periplasm | - | BLT54_RS10275 [WP_074644595_1] | -

Subsystem: Glycerophospholipid metabolism